MapMan bin: Protein modification > glycosylation > O-linked glycosylation > hydroxyproline O-linked glycosylation
Species: Setaria viridis
Database: MapMan bin assignment (PLAZA 5.0)
Identifier: 18.1.2.1
Parent bin: Protein modification > glycosylation > O-linked glycosylation
Child terms with annotated genes: Protein modification > glycosylation > O-linked glycosylation > hydroxyproline O-linked glycosylation > hydroxyproline-O-arabinosyltransferase (HPAT) (2); Protein modification > glycosylation > O-linked glycosylation > hydroxyproline O-linked glycosylation > hydroxyproline-O-galactosyltransferase (HPGT) (2); Protein modification > glycosylation > O-linked glycosylation > hydroxyproline O-linked glycosylation > arabinosyltransferase (XEG113) (1); Protein modification > glycosylation > O-linked glycosylation > hydroxyproline O-linked glycosylation > arabinosyltransferase (RRA) (2); Protein modification > glycosylation > O-linked glycosylation > hydroxyproline O-linked glycosylation > hydroxyproline-O-galactosyltransferase (GALT) (7)

Protein modification > glycosylation > O-linked glycosylation > hydroxyproline O-linked glycosylation > hydroxyproline-O-arabinosyltransferase (HPAT) (2):
- LOC117848896 (hydroxyproline O-arabinosyltransferase NOD3)
- LOC117854963 (hydroxyproline O-arabinosyltransferase NOD3)

Protein modification > glycosylation > O-linked glycosylation > hydroxyproline O-linked glycosylation > hydroxyproline-O-galactosyltransferase (HPGT) (2):
- LOC117852715 (hydroxyproline O-galactosyltransferase HPGT2)
- LOC117861286 (hydroxyproline O-galactosyltransferase HPGT1)

Protein modification > glycosylation > O-linked glycosylation > hydroxyproline O-linked glycosylation > arabinosyltransferase (XEG113) (1):
LOC117839739

Protein modification > glycosylation > O-linked glycosylation > hydroxyproline O-linked glycosylation > arabinosyltransferase (RRA) (2):
LOC117839894 LOC117845789

Protein modification > glycosylation > O-linked glycosylation > hydroxyproline O-linked glycosylation > hydroxyproline-O-galactosyltransferase (GALT) (7):
- LOC117836334 (hydroxyproline O-galactosyltransferase GALT5)
- LOC117839982 (hydroxyproline O-galactosyltransferase GALT6)
- LOC117841037 (hydroxyproline O-galactosyltransferase GALT5)
- LOC117846169 (hydroxyproline O-galactosyltransferase GALT6)
- LOC117846170 (hydroxyproline O-galactosyltransferase GALT6)
- LOC117850699 (hydroxyproline O-galactosyltransferase GALT2)
- LOC117860597 (hydroxyproline O-galactosyltransferase GALT2)
